Organism: Salimicrobium jeotgali. Proteins placed by automatic annotation (unreviewed entries).

Sub-pathway: UMP from uracil
Step 1 of 1: uracil phosphoribosyltransferase (EC 2.4.2.9). Genes: upp (MJ3_08606, K2FK37)
  UMP + diphosphate = 5-phospho-alpha-D-ribose 1-diphosphate + uracil [RHEA:13017]

Sub-pathway: UMP from uridine
Step 1 of 1: uridine/cytidine kinase (EC 2.7.1.48). Genes: udk (MJ3_04559, K2GPB3)
  uridine + ATP = UMP + ADP + H(+) [RHEA:16825]
  cytidine + ATP = CMP + ADP + H(+) [RHEA:24674]

Pathway: UMP biosynthesis via salvage pathway (pyrimidine metabolism) in Salimicrobium jeotgali.
